Organism: Micromonas commoda
Source: MapMan bin assignment (PLAZA 5.0)

Genes assigned to this bin (1):
- MCO09G543

MapMan bin: Protein biosynthesis > ribosome biogenesis > large ribosomal subunit (LSU) > LSU processome > pre-60S ribosomal subunit nuclear export > export factor (Bud20)
Identifier: 17.1.2.2.2.3
Parent bin: Protein biosynthesis > ribosome biogenesis > large ribosomal subunit (LSU) > LSU processome > pre-60S ribosomal subunit nuclear export
